Gluconeogenesis in Corallococcus aberystwythensis

Class: Carbohydrate biosynthesis. Proteins placed by automatic annotation (unreviewed entries).

Member: phosphoenolpyruvate carboxykinase (GTP) (EC 4.1.1.32). Genes: pckG (D7W81_34670, A0A3A8PII2)
  oxaloacetate + GTP = phosphoenolpyruvate + GDP + CO2 [RHEA:10388]
Member: pyruvate, water dikinase (EC 2.7.9.2). Genes: D7W81_10365 (A0A3A8QLZ2)
  pyruvate + ATP + H2O = phosphoenolpyruvate + AMP + phosphate + 2 H(+) [RHEA:11364]
Member: glucose-6-phosphate isomerase (EC 5.3.1.9). Genes: pgi (D7W81_25030, A0A3A8PXP9)
  alpha-D-glucose 6-phosphate = beta-D-fructose 6-phosphate [RHEA:11816]
Member: triose-phosphate isomerase (EC 5.3.1.1). Genes: tpiA (D7W81_04375, A0A3A8R1Y7)
  D-glyceraldehyde 3-phosphate = dihydroxyacetone phosphate [RHEA:18585]
